Carbohydrate-active enzymes of one genome, by CAZy family (locus or protein name [GenBank protein]).
Glycoside Hydrolases (GH) in 25 proteins; GlycosylTransferases (GT) in 14 proteins; Carbohydrate Esterases (CE) in 1 proteins; Carbohydrate-Binding Modules (CBM) in 8 proteins

GH2 (2): K9E42_04255 [UQA81729.1]; K9E42_05300 [UQA81917.1]
GH5 (1): K9E42_02735 [UQA82671.1]
GH13 (4): K9E42_05905 [UQA82030.1]; K9E42_05805 [UQA82013.1]; K9E42_00925 [UQA82795.1]; K9E42_05995 [UQA82048.1]
GH13+CBM25+CBM41+CBM41+CBM48+GH13 (1): K9E42_04165 (PulA) [UQA82823.1]
GH20 (1): K9E42_02725 [UQA82669.1]
GH25 (1): K9E42_04145 [UQA81710.1]
GH29 (1): K9E42_05305 [UQA81918.1]
GH31 (2): K9E42_00295 [UQA82227.1]; K9E42_06025 [UQA82054.1]
GH33 (1): K9E42_05715 [UQA81996.1]
GH38 (1): K9E42_02755 [UQA82675.1]
GH65 (1): K9E42_04270 [UQA81732.1]
GH77 (2): K9E42_04470 (MalQ) [UQA81771.1]; K9E42_05965 (MalQ) [UQA82042.1]
GH111 (1): K9E42_05310 [UQA81919.1]
GH125 (1): K9E42_02760 [UQA82676.1]
GHnc (1): K9E42_00130 [UQA82198.1]
GT2 (6): K9E42_00110 [UQA82789.1]; K9E42_00220 [UQA82212.1]; K9E42_00080 [UQA82189.1]; K9E42_00105 [UQA82194.1]; K9E42_00090 [UQA82191.1]; K9E42_02440 [UQA82616.1]
GT4 (1): K9E42_00745 [UQA82308.1]
GT28 (1): K9E42_00400 [UQA82246.1]
GT35 (1): K9E42_05540 [UQA81964.1]
GT51 (2): K9E42_00025 [UQA82178.1]; K9E42_06080 [UQA82065.1]
GT119 (2): K9E42_00395 [UQA82245.1]; K9E42_05490 [UQA81954.1]
GTnc (1): K9E42_03175 [UQA82751.1]
CE9 (1): K9E42_05705 (NagA) [UQA81994.1]
CBM34+GH13 (1): K9E42_02825 [UQA82689.1]
CBM48+GH13 (3): K9E42_05975 (PulA) [UQA82044.1]; K9E42_03140 (GlgB) [UQA82745.1]; K9E42_00870 (GlgX) [UQA82331.1]
CBM50 (1): K9E42_00335 [UQA82234.1]

Together, these records describe Gardnerella vaginalis JNFY14.